Organism: Secale cereale
Source: MapMan bin assignment (PLAZA 5.0)

Genes assigned to this bin (1):
- GWHGASIY021339

MapMan bin: Cell cycle organisation > DNA replication > preinitiation > origin recognition complex > component ORC1
Identifier: 13.2.1.1.1
Parent bin: Cell cycle organisation > DNA replication > preinitiation > origin recognition complex
